A KEGG organism pathway
Organism: Flavobacterium pectinovorum (Prokaryotes > Bacteria > Bacteroidota > Flavobacterium)
Genes are placed on KEGG's reference pathway by orthology. The organism may not use every step.

Reaction sequence 1
1. Dimethylallyl diphosphate + Isopentenyl diphosphate => Geranyl diphosphate. Dimethylallyl diphosphate + Isopentenyl diphosphate <=> Diphosphate + Geranyl diphosphate (R01658, EC 2.5.1.1). Catalysed by geranylgeranyl diphosphate synthase, type II: Q1W71_18505.
2. Geranyl diphosphate + Isopentenyl diphosphate => trans,trans-Farnesyl diphosphate. Geranyl diphosphate + Isopentenyl diphosphate <=> Diphosphate + trans,trans-Farnesyl diphosphate (R02003, EC 2.5.1.10). Catalysed by geranylgeranyl diphosphate synthase, type II: Q1W71_18505.
3. trans,trans-Farnesyl diphosphate + Isopentenyl diphosphate => Geranylgeranyl diphosphate. trans,trans-Farnesyl diphosphate + Isopentenyl diphosphate <=> Diphosphate + Geranylgeranyl diphosphate (R02061, EC 2.5.1.29). Catalysed by geranylgeranyl diphosphate synthase, type II: Q1W71_18505.

Reaction sequence 2 (genes listed for only part of it)
1. Acetyl-CoA <=> Acetoacetyl-CoA. 2 Acetyl-CoA <=> CoA + Acetoacetyl-CoA (R00238, EC 2.3.1.9). Catalysed by acetyl-CoA C-acetyltransferase: Q1W71_02440, Q1W71_09165.
2. Acetoacetyl-CoA + Acetyl-CoA => (S)-3-Hydroxy-3-methylglutaryl-CoA. (S)-3-Hydroxy-3-methylglutaryl-CoA + CoA <=> Acetyl-CoA + H2O + Acetoacetyl-CoA (R01978, EC 2.3.3.10). Catalysed by hydroxymethylglutaryl-CoA synthase: Q1W71_15700.
3. (S)-3-Hydroxy-3-methylglutaryl-CoA => (R)-Mevalonate. (R)-Mevalonate + CoA + 2 NADP+ <=> (S)-3-Hydroxy-3-methylglutaryl-CoA + 2 NADPH + 2 H+ (R02082, EC 1.1.1.34). Catalysed by hydroxymethylglutaryl-CoA reductase (NADPH): Q1W71_13230.
4. (R)-Mevalonate => (R)-5-Phosphomevalonate. ATP + (R)-Mevalonate <=> ADP + (R)-5-Phosphomevalonate (R02245, EC 2.7.1.36). Catalysed by mevalonate kinase: Q1W71_19210.
5. (R)-5-Phosphomevalonate => (R)-5-Diphosphomevalonate. Reaction R03245. No gene is listed for this step.
6. (R)-5-Diphosphomevalonate => Isopentenyl diphosphate. ATP + (R)-5-Diphosphomevalonate <=> ADP + Orthophosphate + Isopentenyl diphosphate + CO2 (R01121, EC 4.1.1.33). Catalysed by diphosphomevalonate decarboxylase: Q1W71_19215.
7. Isopentenyl diphosphate <=> Dimethylallyl diphosphate (R01123, EC 5.3.3.2). Catalysed by isopentenyl-diphosphate Delta-isomerase: idi (Q1W71_13270).

Further reactions
(S)-3-Hydroxy-3-methylglutaryl-CoA <=> (R)-Mevalonate. (R)-Mevalonate + CoA + 2 NAD+ <=> (S)-3-Hydroxy-3-methylglutaryl-CoA + 2 NADH + 2 H+ (R02081, EC 1.1.1.88). Catalysed by hydroxymethylglutaryl-CoA reductase: Q1W71_19365.
D-Glyceraldehyde 3-phosphate + Pyruvate <=> 1-Deoxy-D-xylulose 5-phosphate. Pyruvate + D-Glyceraldehyde 3-phosphate <=> 1-Deoxy-D-xylulose 5-phosphate + CO2 (R05636, EC 2.2.1.7). Catalysed by 1-deoxy-D-xylulose-5-phosphate synthase: Q1W71_19900.
trans,trans-Farnesyl diphosphate => di-trans,poly-cis-Undecaprenyl diphosphate. trans,trans-Farnesyl diphosphate + 8 Isopentenyl diphosphate <=> di-trans,poly-cis-Undecaprenyl diphosphate + 8 Diphosphate (R06447, EC 2.5.1.31). Catalysed by undecaprenyl diphosphate synthase: Q1W71_20745.
trans,trans-Farnesyl diphosphate => all-trans-Octaprenyl diphosphate. trans,trans-Farnesyl diphosphate + 5 Isopentenyl diphosphate <=> all-trans-Octaprenyl diphosphate + 5 Diphosphate (R09248, EC 2.5.1.90). Catalysed by octaprenyl-diphosphate synthase: Q1W71_21200.

The pathway described above: Terpenoid backbone biosynthesis - Flavobacterium pectinovorum
KEGG pathway fpec00900
Class: Metabolism > Metabolism of terpenoids and polyketides

Terpenoids, also known as isoprenoids, are a large class of natural products consisting of isoprene (C5) units. There are two biosynthetic pathways, the mevalonate pathway and the non-mevalonate pathway or the MEP/DOXP pathway, for the terpenoid building blocks: isopentenyl diphosphate (IPP) and dimethylallyl diphosphate (DMAPP). The action of prenyltransferases then generates higher-order building blocks: geranyl diphosphate (GPP), farsenyl diphosphate (FPP), and geranylgeranyl diphosphate (GGPP), which are the precursors of monoterpenoids (C10), sesquiterpenoids (C15), and diterpenoids (C20), respectively. Condensation of these building blocks gives rise to the precursors of sterols (C30) and carotenoids (C40). The MEP/DOXP pathway is absent in higher animals and fungi, but in green plants the MEP/DOXP and mevalonate pathways co-exist in separate cellular compartments. The MEP/DOXP pathway, operating in the plastids, is responsible for the formation of essential oil monoterpenes and linalyl acetate, some sesquiterpenes, diterpenes, and carotenoids and phytol. The mevalonate pathway, operating in the cytosol, gives rise to triterpenes, sterols, and most sesquiterpenes.

Modules complete in this genome
C10-C20 isoprenoid biosynthesis, bacteria (M00364)
